Organism: Rhodotorula graminis WP1. Proteins placed by automatic annotation (unreviewed entries).

Sub-pathway: betaine aldehyde from choline (monooxygenase route)
Step 1 of 1: choline monooxygenase (EC 1.14.15.7). Genes: RHOBADRAFT_54266 (A0A194S4V2)
  choline + 2 reduced [2Fe-2S]-[ferredoxin] + O2 + 2 H(+) = betaine aldehyde hydrate + 2 oxidized [2Fe-2S]-[ferredoxin] + H2O [RHEA:17769]

Pathway: betaine biosynthesis via choline pathway (amine and polyamine biosynthesis) in Rhodotorula graminis WP1.
